2259134.3 (emmamglass/PATHGENN): Glyoxylate and dicarboxylate metabolism
Organism: Sutterella megalosphaeroides
4 reactions and 10 genes.
The model file names no subsystems; reactions are grouped by the subsystem or pathway that their identifiers have in BiGG, VMH, KEGG or MetaCyc, so a group may be only a fragment of its pathway.
Gene identifiers with a prefix, such as sutt:SUTMEG_06460, appear to be sequence matches in KEGG and can belong to other species.

1. Phosphoglycolate Phosphatase, Glyoxysomal (rxn35247_c), EC 3.1.3.18
   2-Phosphoglycolate + H2O -> Glycolate + Phosphate  (cytosol)
   Genes: sutt:SUTMEG_06460 or sutt:SUTMEG_03470 or hdt:HYPDE_31078

2. Aminomethyltransferase (rxn19763_c), EC 1.4.4.2, 1.8.1.4, 2.1.2.10
   NAD + Glycine + Tetrahydrofolate <-> NADH + CO2 + NH3 + 5-10-Methylenetetrahydrofolate  (cytosol)
   Genes: mmas:MYMAC_006077

3. Nad+ Oxidoreductase (rxn33328_c), EC 1.17.1.9, 1.2.1.2
   NAD + Formate -> NADH + CO2  (cytosol)
   Genes: sutt:SUTMEG_06590 or sutk:FG381_04420 or sutt:SUTMEG_01470 or sutk:FG381_04425

4. (R,R)-Tartrate Hydro-Lyase (Oxaloacetate-Forming) (rxn00245_c), EC 4.2.1.32
   Tartrate -> H2O + Oxaloacetate  (cytosol)
   Genes: sutt:SUTMEG_16500 or sutt:SUTMEG_16510